One subsystem of EMBL GEMs Thermotoga profunda AZM34c06, a genome-scale metabolic model of Thermotoga profunda AZM34c06: 25 reactions.
The model file names no subsystems; reactions are grouped by the subsystem or pathway that their identifiers have in BiGG, VMH, KEGG or MetaCyc, so a group may be only a fragment of its pathway.

1. Acetoacetate transport via diffusion (extracellular to periplasm)
   Acetoacetate [extracellular space] ⇌ Acetoacetate [periplasm]

2. Agmatine transport via diffusion (extracellular to periplasm)
   Agmatine [extracellular space] ⇌ Agmatine [periplasm]

3. Butyrate transport via diffusion (extracellular to periplasm)
   Butyrate (n-C4:0) [extracellular space] ⇌ Butyrate (n-C4:0) [periplasm]

4. Cadmium (Cd+2) transport via diffusion (extracellular to periplasm)
   Cadmium [extracellular space] ⇌ Cadmium [periplasm]

5. Chloride (Cl-1) transport via diffusion (extracellular to periplasm)
   Chloride [extracellular space] ⇌ Chloride [periplasm]

6. Copper (Cu+2) transport via diffusion (extracellular to periplasm)
   Cu2+ [extracellular space] ⇌ Cu2+ [periplasm]

7. Iron (II) transport via diffusion (extracellular to periplasm)
   Fe2+ [extracellular space] ⇌ Fe2+ [periplasm]

8. D-fructuronate transport via diffusion (extracellular)
   D-Fructuronate [extracellular space] ⇌ D-Fructuronate [periplasm]

9. Glycero-3-phosphocholine transport via diffusion (extracellular to periplasm)
   Sn-Glycero-3-phosphocholine [extracellular space] ⇌ Sn-Glycero-3-phosphocholine [periplasm]

10. Glycerophoglycerol transport via diffusion (extracellular to periplasm)
   Glycerophosphoglycerol [extracellular space] ⇌ Glycerophosphoglycerol [periplasm]

11. D-galacturonate transport via diffusion (extracellular to periplasm)
   D-Galacturonate [extracellular space] ⇌ D-Galacturonate [periplasm]

12. Glucose transport via diffusion (extracellular to periplasm)
   D-Glucose [extracellular space] ⇌ D-Glucose [periplasm]

13. D-glucuronat transport via diffusion (extracellular to periplasm)
   D-Glucuronate [extracellular space] ⇌ D-Glucuronate [periplasm]

14. L-glutamate transport via diffusion (extracellular to periplasm)
   L-Glutamate [extracellular space] ⇌ L-Glutamate [periplasm]

15. Glycerol-2-phosphate transport via diffusion (extracellular to periplasm)
   Glycerol 2-phosphate [extracellular space] ⇌ Glycerol 2-phosphate [periplasm]

16. Glycolate transport via diffusion (extracellular to periplasm)
   Glycolate [extracellular space] ⇌ Glycolate [periplasm]

17. H2O transport via diffusion (extracellular to periplasm)
   H2O [extracellular space] ⇌ H2O [periplasm]
   Genes: none (spontaneous)

18. Hexanoate transport via diffusion (extracellular to periplasm)
   Hexanoate (n-C6:0) [extracellular space] ⇌ Hexanoate (n-C6:0) [periplasm]

19. Magnesium (Mg+2) transport via diffusion (extracellular to periplasm)
   Magnesium [extracellular space] ⇌ Magnesium [periplasm]

20. Manganese (Mn+2) transport via diffusion (extracellular to periplasm)
   Mn2+ [extracellular space] ⇌ Mn2+ [periplasm]

21. Ammonia transport via diffusion (extracellular to periplasm)
   Ammonium [extracellular space] ⇌ Ammonium [periplasm]
   Genes: none (spontaneous)

22. Phosphate transport via diffusion (extracellular to periplasm)
   Phosphate [extracellular space] ⇌ Phosphate [periplasm]

23. Propanal transport via diffusion (extracellular to periplasm)
   Propanal [extracellular space] ⇌ Propanal [periplasm]

24. Ribose transport via diffusion (extracellular to periplasm)
   D-Ribose [extracellular space] ⇌ D-Ribose [periplasm]

25. UDPgalactose transport via diffusion (extracellular to periplasm)
   UDPgalactose [extracellular space] ⇌ UDPgalactose [periplasm]

Subsystem: Transport, Outer Membrane Porin